A KEGG organism pathway
Organism: Amedibacterium intestinale JCM 30884 (Prokaryotes > Bacteria > other Bacillota > Amedibacterium)
The steps and any description are KEGG's general ones. This genome's genes are matched to them by orthology.

Reaction sequence 1 (genes listed for only part of it):
Step 1: D-Glucose 1-phosphate => UDP-glucose. Reaction R00289. No gene is listed for this step.
Step 2: UDP-glucose => Amylose. Reaction R00292. No gene is listed for this step.
Step 3: From the substrate of step 1: D-Glucose 1-phosphate => ADP-glucose. ATP + D-Glucose 1-phosphate <=> Diphosphate + ADP-glucose (R00948, EC 2.7.7.27). Catalysed by glucose-1-phosphate adenylyltransferase: glgD (Aargi30884_16730), glgC (Aargi30884_16740).
Step 4: ADP-glucose => Amylose. ADP-glucose + Amylose <=> ADP + Amylose (R02421, EC 2.4.1.21). Catalysed by starch synthase: glgA (Aargi30884_16720).
Step 5: Amylose <=> Starch (R02110, EC 2.4.1.18). Catalysed by 1,4-alpha-glucan branching enzyme: glgB (Aargi30884_26820).

Reaction sequence 2:
Step 1: Starch => D-Glucose 1-phosphate. Starch + Orthophosphate <=> Amylose + D-Glucose 1-phosphate (R02111, EC 2.4.1.1). Catalysed by glycogen phosphorylase: Aargi30884_27010; 4-alpha-glucanotransferase: malA (Aargi30884_12120); pullulanase: amyX (Aargi30884_27020).
Step 2: D-Glucose 1-phosphate <=> D-Glucose 6-phosphate (R08639, EC 5.4.2.2). Catalysed by phosphoglucomutase: pgcA (Aargi30884_26800).

Further reactions:
D-Glucose => D-Glucose 6-phosphate. ATP + D-Glucose <=> ADP + D-Glucose 6-phosphate (R00299, EC 2.7.1.2). Catalysed by glucokinase: glcK_1 (Aargi30884_11820), Aargi30884_20430, glcK_3 (Aargi30884_22680), glcK_2 (Aargi30884_17830).
D-Glucose 6-phosphate <=> D-Fructose 6-phosphate (R00771, EC 5.3.1.9). Catalysed by glucose-6-phosphate isomerase: pgi (Aargi30884_00530); glucose-6-phosphate isomerase, archaeal: Aargi30884_11600.
alpha,alpha-Trehalose => alpha,alpha'-Trehalose 6-phosphate. alpha,alpha-Trehalose + Protein N(pi)-phospho-L-histidine <=> alpha,alpha'-Trehalose 6-phosphate + Protein histidine (R02780, EC 2.7.1.201). Catalysed by sugar PTS system EIIA component: Aargi30884_19370, Aargi30884_22850.
Cellobiose => D-Glucose. Cellobiose + H2O <=> 2 D-Glucose (R00306, EC 3.2.1.21). Catalysed by beta-glucosidase: Aargi30884_17630.
Cellobiose => 6-Phospho-beta-D-glucosyl-(1,4)-D-glucose. Protein N(pi)-phospho-L-histidine + Cellobiose <=> Protein histidine + 6-Phospho-beta-D-glucosyl-(1,4)-D-glucose (R11172, EC 2.7.1.205). Catalysed by cellobiose PTS system EIIA component: celC_1 (Aargi30884_17680), ptcA_1 (Aargi30884_17850), ptcA_2 (Aargi30884_19550), Aargi30884_19820, celC_2 (Aargi30884_21410), Aargi30884_21640, Aargi30884_25680; cellobiose PTS system EIIB component: pts15B (Aargi30884_17670), ptcB (Aargi30884_17860), Aargi30884_19810, Aargi30884_21390, Aargi30884_21670, Aargi30884_25690; cellobiose PTS system EIIC component: Aargi30884_17660, ptcC (Aargi30884_17870), Aargi30884_19800, Aargi30884_21380, Aargi30884_21680, Aargi30884_25700.
6-Phospho-beta-D-glucosyl-(1,4)-D-glucose => D-Glucose 6-phosphate + D-Glucose. 6-Phospho-beta-D-glucosyl-(1,4)-D-glucose + H2O <=> D-Glucose + D-Glucose 6-phosphate (R00839, EC 3.2.1.86). Catalysed by 6-phospho-beta-glucosidase: licH (Aargi30884_17650); 6-phospho-beta-glucosidase: bgla_1 (Aargi30884_08810), ascB (Aargi30884_11290), bglA_1 (Aargi30884_17620), bgla_2 (Aargi30884_17640), Aargi30884_17710, bglA_2 (Aargi30884_17720), Aargi30884_17740, bgl2 (Aargi30884_17880), bglA_3 (Aargi30884_19330), bglA_4 (Aargi30884_19340), bglA_5 (Aargi30884_19650), Aargi30884_19660, Aargi30884_21620, bglA_6 (Aargi30884_22860).
Cellodextrin => Cellobiose + D-Glucose. Cellodextrin + (n-2) H2O <=> (n-2) D-Glucose + Cellobiose (R02887, EC 3.2.1.21). Catalysed by beta-glucosidase: Aargi30884_17630.
Starch <=> Dextrin + Maltose (R02112, EC 3.2.1.133). Catalysed by cyclomaltodextrinase / maltogenic alpha-amylase / neopullulanase: Aargi30884_12090.
Maltose => Maltose 6'-phosphate. Protein N(pi)-phospho-L-histidine + Maltose <=> Protein histidine + Maltose 6'-phosphate (R04111, EC 2.7.1.208). Catalysed by sugar PTS system EIIA component: Aargi30884_19370, Aargi30884_22850.
Maltose => D-Glucose + Amylose. Amylose + n D-Glucose <=> n Maltose (R05196, EC 2.4.1.25). Catalysed by 4-alpha-glucanotransferase: malA.
Cyclomaltodextrin => Maltodextrin. Cyclomaltodextrin + H2O <=> Maltodextrin (R03122, EC 3.2.1.54). Catalysed by cyclomaltodextrinase / maltogenic alpha-amylase / neopullulanase: Aargi30884_12090.
Maltodextrin => Maltose. Maltodextrin + H2O <=> Maltose (R11262, EC 3.2.1.133). Catalysed by cyclomaltodextrinase / maltogenic alpha-amylase / neopullulanase: Aargi30884_12090.
beta-D-Glucoside => D-Glucose. beta-D-Glucoside + H2O <=> D-Glucose + ROH (R03527, EC 3.2.1.21). Catalysed by beta-glucosidase: Aargi30884_17630.

Name of this pathway: Starch and sucrose metabolism - Amedibacterium intestinale JCM 30884
KEGG pathway aarg00500
Class: Metabolism > Carbohydrate metabolism

Modules complete in this genome:
Glycogen degradation, glycogen => glucose-6P (M00855)
Glycogen biosynthesis, glucose-1P => glycogen/starch (M00854)
